Organism: Kribbella solani. Proteins placed by automatic annotation (unreviewed entries).

Sub-pathway: phenylpyruvate from prephenate
Step 1 of 1: prephenate dehydratase (EC 4.2.1.51). Genes: HDA44_002985 (A0A841DKJ1)
  prephenate + H(+) = 3-phenylpyruvate + CO2 + H2O [RHEA:21648]

Pathway: L-phenylalanine biosynthesis (amino-acid biosynthesis) in Kribbella solani.
